A KEGG organism pathway
Organism: Arcanobacterium hippocoleae (Prokaryotes > Bacteria > Actinomycetota > Arcanobacterium)
Projected from a reference pathway through KEGG orthologs, so not all of it need apply to this organism.
Only part of this genome's gene assignments is listed here.

## Reactions
Glycine => L-Serine. 5,10-Methylenetetrahydrofolate + Glycine + H2O <=> Tetrahydrofolate + L-Serine (R00945, EC 2.1.2.1). Catalysed by glycine hydroxymethyltransferase: glyA (RQN30_03565).
Citrate <=> cis-Aconitate. Citrate <=> cis-Aconitate + H2O (R01325, EC 4.2.1.3). Catalysed by aconitate hydratase A / 2-methylisocitrate dehydratase: acnA (RQN30_00625).
cis-Aconitate <=> Isocitrate. Isocitrate <=> cis-Aconitate + H2O (R01900, EC 4.2.1.3). Catalysed by aconitate hydratase A / 2-methylisocitrate dehydratase: acnA.
L-Glutamate => L-Glutamine. ATP + L-Glutamate + Ammonia <=> ADP + Orthophosphate + L-Glutamine (R00253, EC 6.3.1.2). Catalysed by glutamine synthetase: glnA (RQN30_00195), glnA (RQN30_00240).
4-Hydroxy-2-oxoglutarate <=> Pyruvate + Glyoxylate (R00470, EC 4.1.3.42). Catalysed by 2-dehydro-3-deoxyphosphogluconate aldolase / (4S)-4-hydroxy-2-oxoglutarate aldolase: eda (RQN30_09805).

Name of this pathway: Glyoxylate and dicarboxylate metabolism - Arcanobacterium hippocoleae
KEGG pathway ahx00630
Class: Metabolism > Carbohydrate metabolism
